One subsystem of AGORA2 Pantoea agglomerans P10c, a genome-scale metabolic model of Pantoea agglomerans P10c, version 2.01: 14 reactions and 17 genes.
Reactions are grouped by the subsystem they have in other AGORA2 strains.

1. D-Fructose 1-Phosphate D-Glyceraldehyde-3-Phosphate-Lyase, EC 4.1.2.13
   D-Fructose 1-phosphate <-> Dihydroxyacetone phosphate + D-Glyceraldehyde  (cytoplasm)
   Genes: Pantoea_agglomerans_P10c__.RAST.CDS.1927 or Pantoea_agglomerans_P10c__.RAST.CDS.1923 or Pantoea_agglomerans_P10c__.RAST.CDS.4566
   Rhea 30854; KEGG R02568; MetaNetX MNXR99460

2. Rhamnulose-1-phosphate aldolase, EC 4.1.2.19
   L-Rhamnulose 1-phosphate <-> Dihydroxyacetone phosphate + (S)-lactaldehyde  (cytoplasm)
   Genes: Pantoea_agglomerans_P10c__.RAST.CDS.3367
   MetaNetX MNXR84117

3. Hexokinase (D-Mannose:ATP), EC 2.7.1.1, 2.7.1.7
   ATP + D-Mannose -> ADP + H+ + D-Mannose 6-phosphate  (cytoplasm)
   Rhea 11031; KEGG R01326; MetaNetX MNXR95795

4. Mannose-6-Phosphate Isomerase, EC 5.3.1.8
   D-Mannose 6-phosphate <-> D-Fructose 6-phosphate  (cytoplasm)
   Genes: Pantoea_agglomerans_P10c__.RAST.CDS.3219 or Pantoea_agglomerans_P10c__.RAST.CDS.266
   KEGG R01819; MetaNetX MNXR101382

5. D-Fructose-6-phosphate D-erythrose-4-phosphate-lyase, EC 4.1.2.22
   D-Fructose 6-phosphate + phosphate -> Acetyl phosphate + D-Erythrose 4-phosphate + H2O  (cytoplasm)
   Genes: Pantoea_agglomerans_P10c__.RAST.CDS.1255
   MetaNetX MNXR84793

6. mannitol-1-phosphate 5-dehydrogenase, EC 1.1.1.17
   D-Mannitol 1-phosphate + NAD+ <-> D-Fructose 6-phosphate + H+ + NADH  (cytoplasm)
   Genes: Pantoea_agglomerans_P10c__.RAST.CDS.1508
   MetaNetX MNXR83262

7. Phosphomannomutase, EC 5.4.2.8
   D-Mannose 1-phosphate <-> D-Mannose 6-phosphate  (cytoplasm)
   Genes: Pantoea_agglomerans_P10c__.RAST.CDS.3905
   Rhea 11143; KEGG R01818; MetaNetX MNXR101729

8. Mannose-1-Phosphate Guanylyltransferase (GDP), EC 2.7.7.22
   GDP + H+ + D-Mannose 1-phosphate -> GDP-alpha-D-mannose(2-) + phosphate  (cytoplasm)
   Genes: Pantoea_agglomerans_P10c__.RAST.CDS.3906
   Rhea 12908; KEGG R00883; MetaNetX MNXR101376

9. GDP-D-Mannose Dehydratase, EC 4.2.1.47
   GDP-alpha-D-mannose(2-) -> GDP-4-dehydro-6-deoxy-alpha-D-mannose(2-) + H2O  (cytoplasm)
   Genes: Pantoea_agglomerans_P10c__.RAST.CDS.3898 or Pantoea_agglomerans_P10c__.RAST.CDS.3899
   Rhea 23823; KEGG R00888; MetaNetX MNXR100377

10. L-rhamnose isomerase, EC 5.3.1.14
   L-Rhamnose <-> L-Rhamnulose  (cytoplasm)
   Genes: Pantoea_agglomerans_P10c__.RAST.CDS.3368
   MetaNetX MNXR4630

11. rhamnulokinase, EC 2.7.1.5
   ATP + L-Rhamnulose -> ADP + H+ + L-Rhamnulose 1-phosphate  (cytoplasm)
   Genes: Pantoea_agglomerans_P10c__.RAST.CDS.3369
   MetaNetX MNXR4631

12. D-Sorbitol Dehydrogenase (D-Fructose Producing), EC 1.1.1.14, 1.1.1.15
   NAD+ + D-glucitol -> D-Fructose + H+ + NADH  (cytoplasm)
   Genes: Pantoea_agglomerans_P10c__.RAST.CDS.1239
   KEGG R00875; MetaNetX MNXR104283

13. Hexokinase (D-Fructose:ATP), EC 2.7.1.1, 2.7.1.4
   ATP + D-Fructose -> ADP + D-Fructose 6-phosphate + H+  (cytoplasm)
   Genes: Pantoea_agglomerans_P10c__.RAST.CDS.140
   KEGG R00867; MetaNetX MNXR100614

14. xylose isomerase, EC 5.3.1.5
   D-glucose <-> D-Fructose  (cytoplasm)
   Genes: Pantoea_agglomerans_P10c__.RAST.CDS.1436
   MetaNetX MNXR93649

Subsystem: Fructose and mannose metabolism